A KEGG organism pathway
Organism: Paenibacillus odorifer (Prokaryotes > Bacteria > Bacilli > Paenibacillus)
Genes are placed on KEGG's reference pathway by orthology. The organism may not use every step.

## Reaction sequence 1 (genes listed for only part of it)
Step 1: D-Fructose 6-phosphate <=> D-Mannose 6-phosphate. D-Mannose 6-phosphate <=> D-Fructose 6-phosphate (R00772, EC 5.3.1.8). Catalysed by mannose-6-phosphate isomerase: PODO_06265.
Step 2: D-Mannose 6-phosphate <=> D-Mannose 1-phosphate. Reaction R01818. No gene is listed for this step.
Step 3: D-Mannose 1-phosphate => GDP-mannose. GTP + D-Mannose 1-phosphate <=> Diphosphate + GDP-mannose (R00885, EC 2.7.7.13). Catalysed by mannose-1-phosphate guanylyltransferase: PODO_01540, PODO_01580, PODO_04745.

## Further reactions
D-Fructose => D-Fructose 6-phosphate. ATP + D-Fructose <=> ADP + D-Fructose 6-phosphate (R00760, EC 2.7.1.4). Catalysed by fructokinase: PODO_08435, PODO_07235.
D-Fructose 6-phosphate => D-Fructose 1,6-bisphosphate. ATP + D-Fructose 6-phosphate <=> ADP + D-Fructose 1,6-bisphosphate (R00756, EC 2.7.1.11). Catalysed by 6-phosphofructokinase 1: PODO_10260.
D-Fructose 1,6-bisphosphate => D-Fructose 6-phosphate. D-Fructose 1,6-bisphosphate + H2O <=> D-Fructose 6-phosphate + Orthophosphate (R00762, EC 3.1.3.11). Catalysed by fructose-1,6-bisphosphatase II: glpX (PODO_05115).
D-Fructose 1,6-bisphosphate <=> D-Glyceraldehyde 3-phosphate. D-Fructose 1,6-bisphosphate <=> Glycerone phosphate + D-Glyceraldehyde 3-phosphate (R01068, EC 4.1.2.13). Catalysed by fructose-bisphosphate aldolase, class I: PODO_17340; fructose-bisphosphate aldolase, class II: PODO_00615.
D-Glyceraldehyde 3-phosphate <=> Glycerone phosphate (R01015, EC 5.3.1.1). Catalysed by triosephosphate isomerase (TIM): tpiA (PODO_00935).
D-Fructose 1-phosphate <=> Glycerone phosphate + D-Glyceraldehyde (R02568, EC 4.1.2.13). Catalysed by fructose-bisphosphate aldolase, class I: PODO_17340; fructose-bisphosphate aldolase, class II: PODO_00615.
D-Fructose 1-phosphate => D-Fructose 1,6-bisphosphate. ATP + D-Fructose 1-phosphate <=> ADP + D-Fructose 1,6-bisphosphate (R13203, EC 2.7.1.56). Catalysed by 1-phosphofructokinase: PODO_22005.
D-Fructose => D-Fructose 1-phosphate. Protein N(pi)-phospho-L-histidine + D-Fructose <=> Protein histidine + D-Fructose 1-phosphate (R03232, EC 2.7.1.202). Catalysed by fructose PTS system EIIBC or EIIC component: PODO_22000.
1,4-beta-D-Mannan => D-Mannose. 1,4-beta-D-Mannan + (n-1) H2O <=> n D-Mannose (R01332, EC 3.2.1.78). Catalysed by mannan endo-1,4-beta-mannosidase: PODO_19980, PODO_23065, PODO_18770, PODO_04750, PODO_04755.
Fructan => D-Fructose. Fructan(n+1) + H2O <=> D-Fructose + Fructan(n) (R00879, EC 3.2.1.80). Catalysed by fructan beta-fructosidase: PODO_07230.
L-Rhamnose <=> L-Rhamnulose (R02437, EC 5.3.1.14). Catalysed by L-rhamnose isomerase: PODO_11135, PODO_17305.
L-Rhamnulose => L-Rhamnulose 1-phosphate. ATP + L-Rhamnulose <=> ADP + L-Rhamnulose 1-phosphate (R03014, EC 2.7.1.5). Catalysed by rhamnulokinase: PODO_11130, PODO_07705, PODO_17310.
L-Rhamnulose 1-phosphate => (S)-Lactaldehyde + Glycerone phosphate. L-Rhamnulose 1-phosphate <=> Glycerone phosphate + (S)-Lactaldehyde (R02263, EC 4.1.2.19). Catalysed by rhamnulose-1-phosphate aldolase: PODO_17300.
alpha-D-Glucose <=> D-Fructose (R00878, EC 5.3.1.5). Catalysed by xylose isomerase: PODO_26885.
L-Fucose <=> L-Fuculose (R03163, EC 5.3.1.25, 5.3.1.3). Catalysed by L-fucose/D-arabinose isomerase: fucI (PODO_07700).
L-Fuculose 1-phosphate => (S)-Lactaldehyde + Glycerone phosphate. L-Fuculose 1-phosphate <=> Glycerone phosphate + (S)-Lactaldehyde (R02262, EC 4.1.2.17). Catalysed by L-fuculose-phosphate aldolase: PODO_07710.

## Compounds on the reference map, across all species
D-Fructose 6-phosphate; D-Fructose; GDP-mannose; Glycerone phosphate; D-Glyceraldehyde 3-phosphate; D-Mannose; (S)-Lactate; L-Sorbose; alpha-D-Glucose; D-Mannose 6-phosphate; GDP-L-fucose; D-Fructose 1,6-bisphosphate; Mannitol; (S)-Lactaldehyde; Mannan; L-Rhamnose; D-Glyceraldehyde; D-Mannose 1-phosphate; D-Mannitol 1-phosphate; beta-D-Fructose 2,6-bisphosphate; D-Sorbitol; L-Rhamnulose; GDP-D-mannuronate; L-Fucose; D-Fructose 1-phosphate; Sorbitol 6-phosphate; L-Fuculose 1-phosphate; L-Rhamnulose 1-phosphate; GDP-4-dehydro-6-deoxy-D-mannose; Fructan; D-Allose; L-Fuconate; L-Fuculose; (Alginate)n; L-Rhamnonate; L-Rhamnofuranose; 1,4-beta-D-Mannan; Sorbose 1-phosphate; D-Allose 6-phosphate; GDP-6-deoxy-D-talose; L-Fucose 1-phosphate; L-Rhamnono-1,4-lactone; GDP-6-deoxy-D-mannose; beta-D-Fructose 2-phosphate; 2-Dehydro-3-deoxy-L-fuconate; 2-Dehydro-3-deoxy-L-rhamnonate; (beta-D-Mannuronate)n; Oligouronide with 4-deoxy-alpha-L-erythro-hex-4-enopyranuronosyl group; ADP-mannose; 2-(alpha-D-Mannosyl)-3-phosphoglycerate; 2-O-(alpha-D-Mannosyl)-D-glycerate; L-Fucono-1,5-lactone; D-Allulose 6-phosphate; 2,4-Diketo-3-deoxy-L-fuconate; beta-L-Fucopyranose

Name of this pathway: Fructose and mannose metabolism - Paenibacillus odorifer
KEGG pathway pod00051
Class: Metabolism > Carbohydrate metabolism

## Related pathways
Glycolysis / Gluconeogenesis; Galactose metabolism; Ascorbate and aldarate metabolism; Amino sugar and nucleotide sugar metabolism; Pyruvate metabolism
